Moraxella bovis SAM102604
=========================

Carbohydrate-active enzymes of this genome, by CAZy family (locus or protein name [GenBank protein]).
Taxonomy ID: 476
Lineage: cellular organisms; Bacteria; Pseudomonadati; Pseudomonadota; Gammaproteobacteria; Moraxellales; Moraxellaceae; Moraxella
Glycoside Hydrolases (GH) in 8 proteins; GlycosylTransferases (GT) in 18 proteins; Carbohydrate Esterases (CE) in 1 proteins; Carbohydrate-Binding Modules (CBM) in 8 proteins

GH3 (1): LP102_05330 (NagZ) [UZA15152.1]
GH23 (3): LP102_04805 [UZA15066.1]; LP102_05125 [UZA15120.1]; LP102_01810 [UZA14539.1]
GH23+CBM50+CBM50+CBM50+CBM50+CBM50+CBM50 (1): LP102_03695 [UZA14867.1]
GH103 (2): LP102_07800 [UZA13336.1]; LP102_12035 [UZA14098.1]
GT2 (1): LP102_00575 [UZA14323.1]
GT2+GT2 (2): LP102_05990 [UZA15270.1]; LP102_00565 [UZA14321.1]
GT4 (3): LP102_06715 [UZA13130.1]; LP102_05960 (fragment) [UZA15264.1]; LP102_05980 [UZA15268.1]
GT19 (1): LP102_09810 [UZA13694.1]
GT25 (2): LP102_05985 (fragment) [UZA15269.1]; LP102_05975 [UZA15267.1]
GT28 (1): LP102_02935 (MurG) [UZA14735.1]
GT30 (1): LP102_03430 [UZA14822.1]
GT32 (1): LP102_05970 [UZA15266.1]
GT51 (3): LP102_09695 [UZA13676.1]; LP102_08180 (MtgA) [UZA15360.1]; LP102_04820 (MrcB) [UZA15069.1]
GT107+GT107 (1): LP102_00750 [UZA14355.1]
GT119 (2): LP102_10605 [UZA13839.1]; LP102_06900 (RodA) [UZA13166.1]
CE11 (1): LP102_01900 (LpxC) [UZA15308.1]
CBM50 (5): LP102_10970 (VgrG) [UZA13905.1]; LP102_06040 [UZA15277.1]; LP102_12670 [UZA14212.1]; LP102_01155 (LysM) [UZA14429.1]; LP102_02635 [UZA14678.1]
CBM50+CBM50 (1): LP102_10715 [UZA13858.1]
CBM50+CBM50+GH19 (1): LP102_10745 [UZA13863.1]